Organism: Oceanibaculum pacificum. Proteins placed by automatic annotation (unreviewed entries).

Sub-pathway: (S)-dihydroorotate from bicarbonate
Step 1 of 3: carbamoyl-phosphate synthase (glutamine-hydrolyzing) (EC 6.3.5.5); glutaminase (EC 3.5.1.2). Genes: carA (AUP43_13830, A0A154VJ25)
  hydrogencarbonate + L-glutamine + 2 ATP + H2O = carbamoyl phosphate + L-glutamate + 2 ADP + phosphate + 2 H(+) [RHEA:18633]
  L-glutamine + H2O = L-glutamate + NH4(+) [RHEA:15889]
Step 2 of 3: aspartate carbamoyltransferase (EC 2.1.3.2). Genes: pyrB (AUP43_17095, A0A154WFF3)
  carbamoyl phosphate + L-aspartate = N-carbamoyl-L-aspartate + phosphate + H(+) [RHEA:20013]
Step 3 of 3: dihydroorotase (EC 3.5.2.3). Genes: pyrC (AUP43_17090, A0A154WFC2)
  (S)-dihydroorotate + H2O = N-carbamoyl-L-aspartate + H(+) [RHEA:24296]

Sub-pathway: orotate from (S)-dihydroorotate (quinone route)
Step 1 of 1: dihydroorotate dehydrogenase (quinone) (EC 1.3.5.2). Genes: pyrD (AUP43_15255, A0A154V6Q4)
  (S)-dihydroorotate + a quinone = orotate + a quinol [RHEA:30187]

Sub-pathway: UMP from orotate
Step 1 of 2: orotate phosphoribosyltransferase (EC 2.4.2.10). Genes: pyrE (AUP43_16725, A0A154WFQ0)
  orotidine 5'-phosphate + diphosphate = orotate + 5-phospho-alpha-D-ribose 1-diphosphate [RHEA:10380]
Step 2 of 2: orotidine-5'-phosphate decarboxylase (EC 4.1.1.23). Genes: pyrF (AUP43_07610, A0A154W6E4)
  orotidine 5'-phosphate + H(+) = UMP + CO2 [RHEA:11596]

Pathway: UMP biosynthesis via de novo pathway (pyrimidine metabolism) in Oceanibaculum pacificum.
